LPS lipid A biosynthesis in Diaphorobacter aerolatus

Class: Bacterial outer membrane biogenesis. Proteins placed by automatic annotation (unreviewed entries).

Member: UDP-N-acetylglucosamine diphosphorylase (EC 2.7.7.23); glucosamine-1-phosphate N-acetyltransferase (EC 2.3.1.157). Genes: glmU (H9K75_08650, A0A7H0GNP7)
  N-acetyl-alpha-D-glucosamine 1-phosphate + UTP + H(+) = UDP-N-acetyl-alpha-D-glucosamine + diphosphate [RHEA:13509]
  alpha-D-glucosamine 1-phosphate + acetyl-CoA = N-acetyl-alpha-D-glucosamine 1-phosphate + CoA + H(+) [RHEA:13725]
Member: UDP-3-O-(3-hydroxymyristoyl)glucosamine N-acyltransferase (EC 2.3.1.191). Genes: lpxD (H9K75_21560, A0A7H0GJL5)
  a UDP-3-O-[(3R)-3-hydroxyacyl]-alpha-D-glucosamine + a (3R)-hydroxyacyl-[ACP] = a UDP-2-N,3-O-bis[(3R)-3-hydroxyacyl]-alpha-D-glucosamine + holo-[ACP] + H(+) [RHEA:53836]
Member: lipid-A-disaccharide synthase (EC 2.4.1.182). Genes: lpxB (H9K75_21575, A0A7H0GQS7)
  a lipid X + a UDP-2-N,3-O-bis[(3R)-3-hydroxyacyl]-alpha-D-glucosamine = a lipid A disaccharide + UDP + H(+) [RHEA:67828]
